FAD biosynthesis in Trinickia dabaoshanensis

Class: Cofactor biosynthesis. Proteins placed by automatic annotation (unreviewed entries).

Sub-pathway: FAD from FMN
Step 1 of 1: FAD synthase (EC 2.7.7.2); riboflavin kinase (EC 2.7.1.26). Genes: C0Z18_28260 (A0A2N7VDL8)
  FMN + ATP + H(+) = FAD + diphosphate [RHEA:17237]
  riboflavin + ATP = FMN + ADP + H(+) [RHEA:14357]
